MapMan bin: Protein biosynthesis > ribosome biogenesis > ribosome assembly
Species: Lupinus albus
Database: MapMan bin assignment (PLAZA 5.0)
Identifier: 17.1.4
Parent bin: Protein biosynthesis > ribosome biogenesis
Child terms with annotated genes: Protein biosynthesis > ribosome biogenesis > ribosome assembly > ribosomal protein arginine N-methyltransferase (PRMT3) (1)

Protein biosynthesis > ribosome biogenesis > ribosome assembly > ribosomal protein arginine N-methyltransferase (PRMT3) (1):
- Lalb_Chr25g0281741
